A KEGG organism pathway
Organism: Cebidichthys violaceus (monkeyface prickleback) (Eukaryotes > Animals > Fishes > other Teleostei)
Derived from the reference map by orthology, which does not show that the pathway is active here.

Reaction sequence 1
Step 1: L-Tyrosine => 3-(4-Hydroxyphenyl)pyruvate. L-Tyrosine + 2-Oxoglutarate <=> 3-(4-Hydroxyphenyl)pyruvate + L-Glutamate (R00734, EC 2.6.1.1, 2.6.1.5). Catalysed by tyrosine aminotransferase: tat (137881870); aspartate aminotransferase, cytoplasmic: got1l1 (137867348), 137874339, got1 (137880933); aspartate aminotransferase, mitochondrial: got2b (137887457). Alternatively: L-Tyrosine + H2O + Oxygen <=> 3-(4-Hydroxyphenyl)pyruvate + Ammonia + Hydrogen peroxide (R00729, EC 1.4.3.2). Catalysed by L-amino-acid oxidase: il4i1 (137868772), 137874860, 137874861, 137874862.
Step 2: 3-(4-Hydroxyphenyl)pyruvate => Homogentisate. 3-(4-Hydroxyphenyl)pyruvate + Oxygen <=> Homogentisate + CO2 (R02521, EC 1.13.11.27). Catalysed by 4-hydroxyphenylpyruvate dioxygenase: hpdb (137867096), hpda (137886858).
Step 3: Homogentisate => 4-Maleylacetoacetate. Homogentisate + Oxygen <=> 4-Maleylacetoacetate (R02519, EC 1.13.11.5). Catalysed by homogentisate 1,2-dioxygenase: hgd (137871810).
Step 4: 4-Maleylacetoacetate <=> 4-Fumarylacetoacetate (R03181, EC 5.2.1.2). Catalysed by maleylacetoacetate isomerase: gstz1 (137869543).
Step 5: 4-Fumarylacetoacetate => Acetoacetate + Fumarate. Acetoacetate + Fumarate <=> 4-Fumarylacetoacetate + H2O (R01364, EC 3.7.1.2). Catalysed by fumarylacetoacetase: fah (137887624).

Reaction sequence 2
Step 1: L-Tyrosine => 3,4-Dihydroxy-L-phenylalanine. L-Tyrosine + Oxygen <=> 3,4-Dihydroxy-L-phenylalanine + H2O (R00731, EC 1.14.18.1). Catalysed by tyrosinase: 137876404, tyr (137877541). Alternatively: Tetrahydrobiopterin + L-Tyrosine + Oxygen <=> 3,4-Dihydroxy-L-phenylalanine + Dihydrobiopterin + H2O (R01815, EC 1.14.16.2). Catalysed by tyrosine 3-monooxygenase: th2 (137877036), th (137881132).
Step 2: 3,4-Dihydroxy-L-phenylalanine => Dopamine. 3,4-Dihydroxy-L-phenylalanine <=> Dopamine + CO2 (R02080, EC 4.1.1.28). Catalysed by aromatic-L-amino-acid/L-tryptophan decarboxylase: ddc (137891284).
Step 3: Dopamine => L-Noradrenaline. Dopamine + 2 Ascorbate + Oxygen <=> L-Noradrenaline + 2 Monodehydroascorbate + H2O (R02535, EC 1.14.17.1). Catalysed by dopamine beta-monooxygenase: dbh (137868857).
Step 4: L-Noradrenaline => L-Adrenaline. S-Adenosyl-L-methionine + L-Noradrenaline <=> S-Adenosyl-L-homocysteine + L-Adrenaline (R02533, EC 2.1.1.28). Catalysed by phenylethanolamine N-methyltransferase: 137886726.

Reaction sequence 3
Step 1: L-Tyrosine => 3-Iodo-L-tyrosine. Hydroiodic acid + 3-Iodo-L-tyrosine <=> Iodine + L-Tyrosine (R03539, EC 1.11.1.8). Catalysed by thyroid peroxidase: 137877949, epx (137881678).
Step 2: 3-Iodo-L-tyrosine => 3,5-Diiodo-L-tyrosine. Hydroiodic acid + 3,5-Diiodo-L-tyrosine <=> 3-Iodo-L-tyrosine + Iodine (R03973, EC 1.11.1.8). Catalysed by thyroid peroxidase: 137877949, epx.
Step 3: 3,5-Diiodo-L-tyrosine => Triiodothyronine. 3-Iodo-L-tyrosine + 3,5-Diiodo-L-tyrosine + Hydrogen peroxide <=> Triiodothyronine + Dehydroalanine + 2 H2O (R03953, EC 1.11.1.8). Catalysed by thyroid peroxidase: 137877949, epx.
Step 4: From the product of step 2: 3,5-Diiodo-L-tyrosine => Thyroxine. 2 3,5-Diiodo-L-tyrosine + Hydrogen peroxide <=> Thyroxine + Dehydroalanine + 2 H2O (R03208, EC 1.11.1.8). Catalysed by thyroid peroxidase: 137877949, epx.

Further reactions
* 3,4-Dihydroxyphenylacetaldehyde => 3,4-Dihydroxyphenylacetate. 3,4-Dihydroxyphenylacetaldehyde + NAD+ + H2O <=> 3,4-Dihydroxyphenylacetate + NADH + H+ (R03300, EC 1.2.1.5). Catalysed by aldehyde dehydrogenase (NAD(P)+): aldh3b4 (137867360), aldh3b1 (137888173), 137888509, 137890749.
* 3,4-Dihydroxyphenylacetate => Homovanillate. S-Adenosyl-L-methionine + 3,4-Dihydroxyphenylacetate <=> S-Adenosyl-L-homocysteine + Homovanillate (R03304, EC 2.1.1.6). Catalysed by catechol O-methyltransferase: 137875748, tomt (137877457), comtb (137879448).
* 3,4-Dihydroxyphenylacetaldehyde => 3,4-Dihydroxyphenylacetate. 3,4-Dihydroxyphenylacetaldehyde + NADP+ + H2O <=> 3,4-Dihydroxyphenylacetate + NADPH + H+ (R03302, EC 1.2.1.5). Catalysed by aldehyde dehydrogenase (NAD(P)+): aldh3b4, aldh3b1, 137888509, 137890749.
* L-Dopachrome <=> 5,6-Dihydroxyindole-2-carboxylate (R03673, EC 5.3.3.12). Catalysed by dopachrome tautomerase: dct (137890962).
* 5,6-Dihydroxyindole-2-carboxylate => 5,6-Indolequinone-2-carboxylic acid. 2 5,6-Dihydroxyindole-2-carboxylate + Oxygen <=> 2 5,6-Indolequinone-2-carboxylic acid + 2 H2O (R08965, EC 1.14.18.-). Catalysed by tyrosinase-related protein 1: 137874607, tyrp1b (137884898).
* 5,6-Dihydroxyindole => Indole-5,6-quinone. 2 5,6-Dihydroxyindole + Oxygen <=> 2 Indole-5,6-quinone + 2 H2O (R04884, EC 1.14.18.1). Catalysed by tyrosinase: 137876404, tyr.
* L-Tyrosine => Tyramine. L-Tyrosine <=> Tyramine + CO2 (R00736, EC 4.1.1.28). Catalysed by aromatic-L-amino-acid/L-tryptophan decarboxylase: ddc.
* Tyramine => 4-Hydroxyphenylacetaldehyde. Tyramine + H2O + Oxygen <=> 4-Hydroxyphenylacetaldehyde + Ammonia + Hydrogen peroxide (R02382, EC 1.4.3.21, 1.4.3.4). Catalysed by monoamine oxidase: maoa (137866445), si:ch211-127i16.2 (137868909); primary-amine oxidase: 137888195, aoc2 (137888205), 137888230.
* 4-Hydroxyphenylacetaldehyde <=> 4-Hydroxyphenylacetate. 4-Hydroxyphenylacetaldehyde + NAD+ + H2O <=> 4-Hydroxyphenylacetate + NADH + H+ (R02695, EC 1.2.1.5). Catalysed by aldehyde dehydrogenase (NAD(P)+): aldh3b4, aldh3b1, 137888509, 137890749.
* 3-Fumarylpyruvate => Pyruvate + Fumarate. 3-Fumarylpyruvate + H2O <=> Fumarate + Pyruvate (R01085, EC 3.7.1.5). Catalysed by acylpyruvate hydrolase: fahd1 (137878711).
* Gentisate aldehyde => 2,5-Dihydroxybenzoate. 2,5-Dihydroxybenzoate + Hydrogen peroxide <=> Gentisate aldehyde + Oxygen + H2O (R02657, EC 1.2.3.1). Catalysed by aldehyde oxidase: aox6 (137878899).
* 4-Hydroxyphenylacetaldehyde <=> 4-Hydroxyphenylacetate. 4-Hydroxyphenylacetaldehyde + NADP+ + H2O <=> 4-Hydroxyphenylacetate + NADPH + H+ (R02697, EC 1.2.1.5). Catalysed by aldehyde dehydrogenase (NAD(P)+): aldh3b4, aldh3b1, 137888509, 137890749.
* L-Tyrosine => Dopaquinone. 3,4-Dihydroxy-L-phenylalanine + L-Tyrosine + Oxygen <=> Dopaquinone + 3,4-Dihydroxy-L-phenylalanine + H2O (R02078, EC 1.14.18.1). Catalysed by tyrosinase: 137876404, tyr.
* 3-(4-Hydroxyphenyl)pyruvate <=> 2-Hydroxy-3-(4-hydroxyphenyl)propenoate (R03342, EC 5.3.2.1). Catalysed by phenylpyruvate tautomerase: 137875519, mif (137875520).
* Dopamine => 3,4-Dihydroxyphenylacetaldehyde. Dopamine + H2O + Oxygen <=> 3,4-Dihydroxyphenylacetaldehyde + Ammonia + Hydrogen peroxide (R04300, EC 1.4.3.21, 1.4.3.4). Catalysed by monoamine oxidase: maoa, si:ch211-127i16.2; primary-amine oxidase: 137888195, aoc2, 137888230.
* Dopamine => 3-Methoxytyramine. S-Adenosyl-L-methionine + Dopamine <=> S-Adenosyl-L-homocysteine + 3-Methoxytyramine (R04301, EC 2.1.1.6). Catalysed by catechol O-methyltransferase: 137875748, tomt, comtb.
* 3-Methoxytyramine => 3-Methoxy-4-hydroxyphenylacetaldehyde. 3-Methoxytyramine + H2O + Oxygen <=> 3-Methoxy-4-hydroxyphenylacetaldehyde + Hydrogen peroxide + Ammonia (R04890, EC 1.4.3.4). Catalysed by monoamine oxidase: maoa, si:ch211-127i16.2.
* 3-Methoxy-4-hydroxyphenylacetaldehyde => Homovanillate. 3-Methoxy-4-hydroxyphenylacetaldehyde + NAD+ + H2O <=> Homovanillate + NADH + H+ (R04888, EC 1.2.1.5). Catalysed by aldehyde dehydrogenase (NAD(P)+): aldh3b4, aldh3b1, 137888509, 137890749.
* 3-Methoxy-4-hydroxyphenylacetaldehyde => Homovanillate. 3-Methoxy-4-hydroxyphenylacetaldehyde + NADP+ + H2O <=> Homovanillate + NADPH + H+ (R04889, EC 1.2.1.5). Catalysed by aldehyde dehydrogenase (NAD(P)+): aldh3b4, aldh3b1, 137888509, 137890749.
* L-Noradrenaline => 3,4-Dihydroxymandelaldehyde. L-Noradrenaline + H2O + Oxygen <=> 3,4-Dihydroxymandelaldehyde + Ammonia + Hydrogen peroxide (R02532, EC 1.4.3.4). Catalysed by monoamine oxidase: maoa, si:ch211-127i16.2.
* 3,4-Dihydroxymandelaldehyde <=> 3,4-Dihydroxymandelate. 3,4-Dihydroxymandelaldehyde + NAD+ + H2O <=> 3,4-Dihydroxymandelate + NADH + H+ (R04882, EC 1.2.1.5). Catalysed by aldehyde dehydrogenase (NAD(P)+): aldh3b4, aldh3b1, 137888509, 137890749.
* 3,4-Dihydroxymandelate <=> 3-Methoxy-4-hydroxymandelate. S-Adenosyl-L-methionine + 3,4-Dihydroxymandelate <=> S-Adenosyl-L-homocysteine + 3-Methoxy-4-hydroxymandelate (R04887, EC 2.1.1.6). Catalysed by catechol O-methyltransferase: 137875748, tomt, comtb.
* 3,4-Dihydroxymandelaldehyde <=> 3,4-Dihydroxymandelate. 3,4-Dihydroxymandelaldehyde + NADP+ + H2O <=> 3,4-Dihydroxymandelate + NADPH + H+ (R04883, EC 1.2.1.5). Catalysed by aldehyde dehydrogenase (NAD(P)+): aldh3b4, aldh3b1, 137888509, 137890749.
* L-Noradrenaline => L-Normetanephrine. S-Adenosyl-L-methionine + L-Noradrenaline <=> S-Adenosyl-L-homocysteine + L-Normetanephrine (R02534, EC 2.1.1.6). Catalysed by catechol O-methyltransferase: 137875748, tomt, comtb.
* L-Normetanephrine => 3-Methoxy-4-hydroxyphenylglycolaldehyde. L-Normetanephrine + H2O + Oxygen <=> 3-Methoxy-4-hydroxyphenylglycolaldehyde + Ammonia + Hydrogen peroxide (R04893, EC 1.4.3.4). Catalysed by monoamine oxidase: maoa, si:ch211-127i16.2.
* 3-Methoxy-4-hydroxyphenylglycolaldehyde => 3-Methoxy-4-hydroxymandelate. 3-Methoxy-4-hydroxyphenylglycolaldehyde + NAD+ + H2O <=> 3-Methoxy-4-hydroxymandelate + NADH + H+ (R04891, EC 1.2.1.5). Catalysed by aldehyde dehydrogenase (NAD(P)+): aldh3b4, aldh3b1, 137888509, 137890749.
* 3-Methoxy-4-hydroxyphenylglycolaldehyde => 3-Methoxy-4-hydroxymandelate. 3-Methoxy-4-hydroxyphenylglycolaldehyde + NADP+ + H2O <=> 3-Methoxy-4-hydroxymandelate + NADPH + H+ (R04892, EC 1.2.1.5). Catalysed by aldehyde dehydrogenase (NAD(P)+): aldh3b4, aldh3b1, 137888509, 137890749.
* L-Adrenaline => 3,4-Dihydroxymandelaldehyde. L-Adrenaline + H2O + Oxygen <=> 3,4-Dihydroxymandelaldehyde + Methylamine + Hydrogen peroxide (R02919, EC 1.4.3.4). Catalysed by monoamine oxidase: maoa, si:ch211-127i16.2.
* L-Adrenaline => L-Metanephrine. S-Adenosyl-L-methionine + L-Adrenaline <=> S-Adenosyl-L-homocysteine + L-Metanephrine (R02920, EC 2.1.1.6). Catalysed by catechol O-methyltransferase: 137875748, tomt, comtb.
* L-Metanephrine => 3-Methoxy-4-hydroxyphenylglycolaldehyde. L-Metanephrine + H2O + Oxygen <=> 3-Methoxy-4-hydroxyphenylglycolaldehyde + Hydrogen peroxide + Methylamine (R04894, EC 1.4.3.4). Catalysed by monoamine oxidase: maoa, si:ch211-127i16.2.
* 3,4-Dihydroxyphenylethyleneglycol <=> 3,4-Dihydroxymandelaldehyde. 3,4-Dihydroxyphenylethyleneglycol + NAD+ <=> 3,4-Dihydroxymandelaldehyde + NADH + H+ (R04880, EC 1.1.1.1). Catalysed by S-(hydroxymethyl)glutathione dehydrogenase / alcohol dehydrogenase: 137875719, 137875720, 137877620, 137877621, 137877625, 137877626, 137877664, 137877733, 137877810, 137877825, 137877838.
* 3,4-Dihydroxyphenylethyleneglycol => 3-Methoxy-4-hydroxyphenylethyleneglycol. S-Adenosyl-L-methionine + 3,4-Dihydroxyphenylethyleneglycol <=> S-Adenosyl-L-homocysteine + 3-Methoxy-4-hydroxyphenylethyleneglycol (R04881, EC 2.1.1.6). Catalysed by catechol O-methyltransferase: 137875748, tomt, comtb.

The pathway described above: Tyrosine metabolism - Cebidichthys violaceus (monkeyface prickleback)
KEGG pathway cve00350
Class: Metabolism > Amino acid metabolism

Modules complete in this genome
* Thyroid hormone biosynthesis, tyrosine => triiodothyronine/thyroxine (M00043)
* Catecholamine biosynthesis, tyrosine => dopamine => noradrenaline => adrenaline (M00042)
* Tyrosine degradation, tyrosine => homogentisate (M00044)
